Pathway: Galactose metabolism - Trachymyrmex septentrionalis
KEGG pathway tsep00052
Organism: Trachymyrmex septentrionalis (Eukaryotes > Animals > Insects > Hymenoptera)
Derived from the reference map by orthology, which does not show that the pathway is active here.
Only part of this genome's gene assignments is listed here.
Class: Metabolism > Carbohydrate metabolism

Galactose degradation, Leloir pathway, galactose => alpha-D-glucose-1P (module M00632, complete in this genome)
Step 1: D-Galactose <=> alpha-D-Galactose (R10619, EC 5.1.3.3). Catalysed by aldose 1-epimerase: 108750117.
Step 2: alpha-D-Galactose => alpha-D-Galactose 1-phosphate. ATP + alpha-D-Galactose <=> ADP + alpha-D-Galactose 1-phosphate (R01092, EC 2.7.1.6). Catalysed by galactokinase: 108750374.
Step 3: alpha-D-Galactose 1-phosphate + UDP-glucose <=> UDP-alpha-D-galactose + D-Glucose 1-phosphate. Reaction R00955.
Step 4: UDP-alpha-D-galactose <=> UDP-glucose. Reaction R00291.

Further reactions
D-Galactose <=> Galactitol. D-Galactose + NADH + H+ <=> Galactitol + NAD+ (R01093, EC 1.1.1.21). Catalysed by aldehyde reductase: 108756584.
D-Tagatose 6-phosphate <=> D-Tagatose 1,6-bisphosphate. D-Tagatose 6-phosphate + ATP <=> D-Tagatose 1,6-bisphosphate + ADP (R03236, EC 2.7.1.11). Catalysed by 6-phosphofructokinase 1: Pfk (108754558).
D-Tagatose 6-phosphate <=> D-Tagatose 1,6-bisphosphate. CTP + D-Tagatose 6-phosphate <=> CDP + D-Tagatose 1,6-bisphosphate (R03237, EC 2.7.1.11). Catalysed by 6-phosphofructokinase 1: Pfk.
D-Tagatose 6-phosphate <=> D-Tagatose 1,6-bisphosphate. UTP + D-Tagatose 6-phosphate <=> UDP + D-Tagatose 1,6-bisphosphate (R03238, EC 2.7.1.11). Catalysed by 6-phosphofructokinase 1: Pfk.
D-Tagatose 6-phosphate <=> D-Tagatose 1,6-bisphosphate. ITP + D-Tagatose 6-phosphate <=> IDP + D-Tagatose 1,6-bisphosphate (R03239, EC 2.7.1.11). Catalysed by 6-phosphofructokinase 1: Pfk.
D-Galactose <=> Galactitol. D-Galactose + NADPH + H+ <=> Galactitol + NADP+ (R01095, EC 1.1.1.21). Catalysed by aldehyde reductase: 108756584.
Lactose => alpha-D-Glucose + D-Galactose. Lactose + H2O <=> alpha-D-Glucose + D-Galactose (R01678, EC 3.2.1.23). Catalysed by beta-galactosidase: 108756100.
Sucrose => D-Glucose + D-Fructose. Sucrose + H2O <=> D-Fructose + D-Glucose (R00801, EC 3.2.1.20). Catalysed by lysosomal alpha-glucosidase: 108749750.
D-Glucose 1-phosphate <=> UDP-glucose. UTP + D-Glucose 1-phosphate <=> Diphosphate + UDP-glucose (R00289, EC 2.7.7.9). Catalysed by UTP--glucose-1-phosphate uridylyltransferase: UGP (108752935).
D-Glucose 1-phosphate <=> alpha-D-Glucose 6-phosphate (R00959, EC 5.4.2.2). Catalysed by phosphoglucomutase: Pgm1 (108749672); phosphoglucomutase / phosphopentomutase: Pgm2a (108750311).

Modules complete in this genome
Galactose degradation, Leloir pathway, galactose => alpha-D-glucose-1P (M00632)
UDP-Gal biosynthesis, Gal => UDP-Gal (M00554)
